# Cyanoamino acid metabolism - Phocaeicola coprophilus
KEGG pathway pcop00460
Organism: Phocaeicola coprophilus (Prokaryotes > Bacteria > Bacteroidota > Phocaeicola)
Projected from a reference pathway through KEGG orthologs, so not all of it need apply to this organism.
Class: Metabolism > Metabolism of other amino acids

[Reactions]
* L-Aspartate => L-Asparagine. ATP + L-Aspartate + Ammonia <=> AMP + Diphosphate + L-Asparagine (R00483, EC 6.3.1.1). Catalysed by aspartate--ammonia ligase: I6J50_01140.
* L-Asparagine => L-Aspartate. L-Asparagine + H2O <=> L-Aspartate + Ammonia (R00485, EC 3.5.1.1). Catalysed by L-asparaginase: I6J50_03220.
* Dhurrin => (S)-4-Hydroxymandelonitrile. Dhurrin + H2O <=> (S)-4-Hydroxymandelonitrile + beta-D-Glucose (R10035, EC 3.2.1.21). Catalysed by beta-glucosidase: I6J50_07265, I6J50_09710, I6J50_14075, I6J50_15260, I6J50_15350.
* Glycine <=> L-Serine. 5,10-Methylenetetrahydrofolate + Glycine + H2O <=> Tetrahydrofolate + L-Serine (R00945, EC 2.1.2.1). Catalysed by glycine hydroxymethyltransferase: I6J50_06640.
* Prunasin => Mandelonitrile. Prunasin + H2O <=> Mandelonitrile + D-Glucose (R02558, EC 3.2.1.21). Catalysed by beta-glucosidase: I6J50_07265, I6J50_09710, I6J50_14075, I6J50_15260, I6J50_15350.
* Amygdalin => Prunasin. Prunasin + D-Glucose <=> Amygdalin + H2O (R02985, EC 3.2.1.21). Catalysed by beta-glucosidase: I6J50_07265, I6J50_09710, I6J50_14075, I6J50_15260, I6J50_15350.
* Lotaustralin => (2R)-2-Hydroxy-2-methylbutanenitrile. Lotaustralin + H2O <=> (2R)-2-Hydroxy-2-methylbutanenitrile + beta-D-Glucose (R10039, EC 3.2.1.21). Catalysed by beta-glucosidase: I6J50_07265, I6J50_09710, I6J50_14075, I6J50_15260, I6J50_15350.
* Linamarin => Acetone cyanohydrin. Linamarin + H2O <=> Acetone cyanohydrin + beta-D-Glucose (R10040, EC 3.2.1.21). Catalysed by beta-glucosidase: I6J50_07265, I6J50_09710, I6J50_14075, I6J50_15260, I6J50_15350.
